Regulon: Carubv10023580m.g targets (part 2 of 4)
Species: Capsella rubella
Database: PlantRegMap
Method: promoter scan with the factor's binding motif, no further support

Genes with the motif in their promoter, continued:
Carubv10007323m.g, Carubv10007330m.g, Carubv10007331m.g, Carubv10007340m.g, Carubv10007342m.g, Carubv10007347m.g, Carubv10007348m.g, Carubv10007351m.g, Carubv10007353m.g, Carubv10007362m.g, Carubv10007366m.g, Carubv10007378m.g, Carubv10007380m.g, Carubv10007382m.g, Carubv10007391m.g, Carubv10007398m.g, Carubv10007400m.g, Carubv10007404m.g, Carubv10007405m.g, Carubv10007412m.g, Carubv10007429m.g, Carubv10007441m.g, Carubv10007448m.g, Carubv10007449m.g, Carubv10007459m.g,
Carubv10007460m.g, Carubv10007461m.g, Carubv10007463m.g, Carubv10007476m.g, Carubv10007484m.g, Carubv10007486m.g, Carubv10007495m.g, Carubv10007496m.g, Carubv10007504m.g, Carubv10007511m.g, Carubv10007520m.g, Carubv10007524m.g, Carubv10007533m.g, Carubv10007536m.g, Carubv10007541m.g, Carubv10007544m.g, Carubv10007545m.g, Carubv10007548m.g, Carubv10007571m.g, Carubv10007595m.g, Carubv10007596m.g, Carubv10007604m.g, Carubv10007613m.g, Carubv10007631m.g, Carubv10007638m.g,
Carubv10007644m.g, Carubv10007668m.g, Carubv10007687m.g, Carubv10007689m.g, Carubv10007696m.g, Carubv10007710m.g, Carubv10007730m.g, Carubv10007756m.g, Carubv10007761m.g, Carubv10007762m.g, Carubv10007769m.g, Carubv10007777m.g, Carubv10007781m.g, Carubv10007784m.g, Carubv10007787m.g, Carubv10007796m.g, Carubv10007803m.g, Carubv10007814m.g, Carubv10007816m.g, Carubv10007822m.g, Carubv10007823m.g, Carubv10007827m.g, Carubv10007830m.g, Carubv10007831m.g, Carubv10007833m.g,
Carubv10007836m.g, Carubv10007858m.g, Carubv10007860m.g, Carubv10007861m.g, Carubv10007871m.g, Carubv10007875m.g, Carubv10007876m.g, Carubv10007877m.g, Carubv10007894m.g, Carubv10007898m.g, Carubv10007899m.g, Carubv10007902m.g, Carubv10007905m.g, Carubv10007931m.g, Carubv10007942m.g, Carubv10007959m.g, Carubv10007973m.g, Carubv10007989m.g, Carubv10008015m.g, Carubv10008021m.g, Carubv10008024m.g, Carubv10008037m.g, Carubv10008038m.g, Carubv10008056m.g, Carubv10008057m.g,
Carubv10008059m.g, Carubv10008062m.g, Carubv10008074m.g, Carubv10008082m.g, Carubv10008083m.g, Carubv10008087m.g, Carubv10008091m.g, Carubv10008095m.g, Carubv10008101m.g, Carubv10008102m.g, Carubv10008107m.g, Carubv10008112m.g, Carubv10008120m.g, Carubv10008132m.g, Carubv10008135m.g, Carubv10008136m.g, Carubv10008144m.g, Carubv10008146m.g, Carubv10008149m.g, Carubv10008154m.g, Carubv10008159m.g, Carubv10008174m.g, Carubv10008175m.g, Carubv10008176m.g, Carubv10008177m.g,
Carubv10008185m.g, Carubv10008188m.g, Carubv10008191m.g, Carubv10008196m.g, Carubv10008199m.g, Carubv10008200m.g, Carubv10008205m.g, Carubv10008206m.g, Carubv10008207m.g, Carubv10008210m.g, Carubv10008218m.g, Carubv10008221m.g, Carubv10008222m.g, Carubv10008224m.g, Carubv10008236m.g, Carubv10008239m.g, Carubv10008246m.g, Carubv10008252m.g, Carubv10008254m.g, Carubv10008256m.g, Carubv10008262m.g, Carubv10008265m.g, Carubv10008271m.g, Carubv10008275m.g, Carubv10008288m.g,
Carubv10008304m.g, Carubv10008308m.g, Carubv10008314m.g, Carubv10008318m.g, Carubv10008320m.g, Carubv10008322m.g, Carubv10008326m.g, Carubv10008331m.g, Carubv10008332m.g, Carubv10008333m.g, Carubv10008346m.g, Carubv10008348m.g, Carubv10008351m.g, Carubv10008356m.g, Carubv10008360m.g, Carubv10008363m.g, Carubv10008366m.g, Carubv10008376m.g, Carubv10008377m.g, Carubv10008388m.g, Carubv10008399m.g, Carubv10008405m.g, Carubv10008408m.g, Carubv10008413m.g, Carubv10008422m.g,
Carubv10008428m.g, Carubv10008433m.g, Carubv10008434m.g, Carubv10008437m.g, Carubv10008439m.g, Carubv10008441m.g, Carubv10008444m.g, Carubv10008453m.g, Carubv10008457m.g, Carubv10008461m.g, Carubv10008462m.g, Carubv10008463m.g, Carubv10008466m.g, Carubv10008470m.g, Carubv10008481m.g, Carubv10008483m.g, Carubv10008488m.g, Carubv10008493m.g, Carubv10008497m.g, Carubv10008506m.g, Carubv10008507m.g, Carubv10008511m.g, Carubv10008513m.g, Carubv10008516m.g, Carubv10008521m.g,
Carubv10008529m.g, Carubv10008537m.g, Carubv10008540m.g, Carubv10008543m.g, Carubv10008548m.g, Carubv10008553m.g, Carubv10008559m.g, Carubv10008561m.g, Carubv10008563m.g, Carubv10008565m.g, Carubv10008567m.g, Carubv10008568m.g, Carubv10008573m.g, Carubv10008581m.g, Carubv10008582m.g, Carubv10008584m.g, Carubv10008588m.g, Carubv10008591m.g, Carubv10008598m.g, Carubv10008599m.g, Carubv10008601m.g, Carubv10008604m.g, Carubv10008606m.g, Carubv10008610m.g, Carubv10008615m.g,
Carubv10008620m.g, Carubv10008622m.g, Carubv10008624m.g, Carubv10008626m.g, Carubv10008627m.g, Carubv10008629m.g, Carubv10008638m.g, Carubv10008639m.g, Carubv10008645m.g, Carubv10008654m.g, Carubv10008676m.g, Carubv10008678m.g, Carubv10008679m.g, Carubv10008686m.g, Carubv10008692m.g, Carubv10008704m.g, Carubv10008706m.g, Carubv10008716m.g, Carubv10008717m.g, Carubv10008721m.g, Carubv10008725m.g, Carubv10008732m.g, Carubv10008733m.g, Carubv10008742m.g, Carubv10008745m.g,
Carubv10008746m.g, Carubv10008753m.g, Carubv10008757m.g, Carubv10008759m.g, Carubv10008760m.g, Carubv10008763m.g, Carubv10008767m.g, Carubv10008770m.g, Carubv10008780m.g, Carubv10008790m.g, Carubv10008794m.g, Carubv10008797m.g, Carubv10008800m.g, Carubv10008806m.g, Carubv10008810m.g, Carubv10008815m.g, Carubv10008817m.g, Carubv10008818m.g, Carubv10008821m.g, Carubv10008828m.g, Carubv10008831m.g, Carubv10008833m.g, Carubv10008847m.g, Carubv10008854m.g, Carubv10008855m.g,
Carubv10008860m.g, Carubv10008868m.g, Carubv10008869m.g, Carubv10008870m.g, Carubv10008871m.g, Carubv10008879m.g, Carubv10008881m.g, Carubv10008889m.g, Carubv10008890m.g, Carubv10008893m.g, Carubv10008895m.g, Carubv10008905m.g, Carubv10008913m.g, Carubv10008915m.g, Carubv10008918m.g, Carubv10008922m.g, Carubv10008934m.g, Carubv10008939m.g, Carubv10008942m.g, Carubv10008943m.g, Carubv10008944m.g, Carubv10008946m.g, Carubv10008955m.g, Carubv10008958m.g, Carubv10008962m.g,
Carubv10008968m.g, Carubv10008984m.g, Carubv10008987m.g, Carubv10008992m.g, Carubv10008999m.g, Carubv10009002m.g, Carubv10009018m.g, Carubv10009026m.g, Carubv10009028m.g, Carubv10009029m.g, Carubv10009032m.g, Carubv10009033m.g, Carubv10009035m.g, Carubv10009058m.g, Carubv10009066m.g, Carubv10009067m.g, Carubv10009068m.g, Carubv10009081m.g, Carubv10009082m.g, Carubv10009088m.g, Carubv10009090m.g, Carubv10009094m.g, Carubv10009097m.g, Carubv10009100m.g, Carubv10009115m.g,
Carubv10009125m.g, Carubv10009126m.g, Carubv10009128m.g, Carubv10009129m.g, Carubv10009132m.g, Carubv10009137m.g, Carubv10009138m.g, Carubv10009140m.g, Carubv10009141m.g, Carubv10009143m.g, Carubv10009144m.g, Carubv10009165m.g, Carubv10009166m.g, Carubv10009167m.g, Carubv10009176m.g, Carubv10009180m.g, Carubv10009183m.g, Carubv10009189m.g, Carubv10009192m.g, Carubv10009193m.g, Carubv10009197m.g, Carubv10009201m.g, Carubv10009205m.g, Carubv10009206m.g, Carubv10009211m.g,
Carubv10009224m.g, Carubv10009225m.g, Carubv10009230m.g, Carubv10009239m.g, Carubv10009257m.g, Carubv10009259m.g, Carubv10009264m.g, Carubv10009272m.g, Carubv10009284m.g, Carubv10009290m.g, Carubv10009297m.g, Carubv10009311m.g, Carubv10009318m.g, Carubv10009325m.g, Carubv10009328m.g, Carubv10009329m.g, Carubv10009330m.g, Carubv10009334m.g, Carubv10009335m.g, Carubv10009348m.g, Carubv10009350m.g, Carubv10009355m.g, Carubv10009358m.g, Carubv10009362m.g, Carubv10009381m.g,
Carubv10009382m.g, Carubv10009384m.g, Carubv10009386m.g, Carubv10009388m.g, Carubv10009391m.g, Carubv10009392m.g, Carubv10009399m.g, Carubv10009400m.g, Carubv10009404m.g, Carubv10009406m.g, Carubv10009409m.g, Carubv10009413m.g, Carubv10009425m.g, Carubv10009428m.g, Carubv10009432m.g, Carubv10009451m.g, Carubv10009458m.g, Carubv10009462m.g, Carubv10009485m.g, Carubv10009486m.g, Carubv10009487m.g, Carubv10009495m.g, Carubv10009497m.g, Carubv10009501m.g, Carubv10009506m.g,
Carubv10009516m.g, Carubv10009520m.g, Carubv10009522m.g, Carubv10009524m.g, Carubv10009526m.g, Carubv10009528m.g, Carubv10009531m.g, Carubv10009533m.g, Carubv10009538m.g, Carubv10009550m.g, Carubv10009552m.g, Carubv10009554m.g, Carubv10009560m.g, Carubv10009567m.g, Carubv10009577m.g, Carubv10009586m.g, Carubv10009601m.g, Carubv10009611m.g, Carubv10009615m.g, Carubv10009616m.g, Carubv10009624m.g, Carubv10009628m.g, Carubv10009634m.g, Carubv10009639m.g, Carubv10009647m.g,
Carubv10009649m.g, Carubv10009652m.g, Carubv10009669m.g, Carubv10009677m.g, Carubv10009684m.g, Carubv10009688m.g, Carubv10009697m.g, Carubv10009709m.g, Carubv10009728m.g, Carubv10009733m.g, Carubv10009735m.g, Carubv10009745m.g, Carubv10009746m.g, Carubv10009753m.g, Carubv10009755m.g, Carubv10009760m.g, Carubv10009761m.g, Carubv10009763m.g, Carubv10009765m.g, Carubv10009772m.g, Carubv10009773m.g, Carubv10009774m.g, Carubv10009775m.g, Carubv10009779m.g, Carubv10009782m.g,
Carubv10009783m.g, Carubv10009784m.g, Carubv10009788m.g, Carubv10009789m.g, Carubv10009799m.g, Carubv10009809m.g, Carubv10009810m.g, Carubv10009812m.g, Carubv10009820m.g, Carubv10009826m.g, Carubv10009828m.g, Carubv10009846m.g, Carubv10009848m.g, Carubv10009851m.g, Carubv10009863m.g, Carubv10009867m.g, Carubv10009871m.g, Carubv10009874m.g, Carubv10009875m.g, Carubv10009883m.g, Carubv10009884m.g, Carubv10009897m.g, Carubv10009918m.g, Carubv10009921m.g, Carubv10009925m.g,
Carubv10009931m.g, Carubv10009937m.g, Carubv10009940m.g, Carubv10009942m.g, Carubv10009949m.g, Carubv10009953m.g, Carubv10009956m.g, Carubv10009961m.g, Carubv10009967m.g, Carubv10009976m.g, Carubv10009978m.g, Carubv10009979m.g, Carubv10009992m.g, Carubv10009994m.g, Carubv10010001m.g, Carubv10010011m.g, Carubv10010013m.g, Carubv10010017m.g, Carubv10010018m.g, Carubv10010019m.g, Carubv10010029m.g, Carubv10010030m.g, Carubv10010036m.g, Carubv10010049m.g, Carubv10010065m.g,
Carubv10010083m.g, Carubv10010089m.g, Carubv10010094m.g, Carubv10010095m.g, Carubv10010104m.g, Carubv10010110m.g, Carubv10010116m.g, Carubv10010124m.g, Carubv10010125m.g, Carubv10010130m.g, Carubv10010134m.g, Carubv10010135m.g, Carubv10010138m.g, Carubv10010142m.g, Carubv10010143m.g, Carubv10010151m.g, Carubv10010154m.g, Carubv10010170m.g, Carubv10010177m.g, Carubv10010180m.g, Carubv10010187m.g, Carubv10010219m.g, Carubv10010224m.g, Carubv10010232m.g, Carubv10010233m.g,
Carubv10010239m.g, Carubv10010253m.g, Carubv10010258m.g, Carubv10010260m.g, Carubv10010263m.g, Carubv10010267m.g, Carubv10010268m.g, Carubv10010272m.g, Carubv10010276m.g, Carubv10010284m.g, Carubv10010288m.g, Carubv10010296m.g, Carubv10010299m.g, Carubv10010301m.g, Carubv10010303m.g, Carubv10010306m.g, Carubv10010307m.g, Carubv10010311m.g, Carubv10010313m.g, Carubv10010316m.g, Carubv10010320m.g, Carubv10010331m.g, Carubv10010334m.g, Carubv10010335m.g, Carubv10010336m.g,
Carubv10010349m.g, Carubv10010353m.g, Carubv10010364m.g, Carubv10010369m.g, Carubv10010371m.g, Carubv10010372m.g, Carubv10010373m.g, Carubv10010385m.g, Carubv10010401m.g, Carubv10010431m.g, Carubv10010432m.g, Carubv10010433m.g, Carubv10010435m.g, Carubv10010445m.g, Carubv10010452m.g, Carubv10010454m.g, Carubv10010460m.g, Carubv10010467m.g, Carubv10010468m.g, Carubv10010483m.g, Carubv10010486m.g, Carubv10010490m.g, Carubv10010495m.g, Carubv10010502m.g, Carubv10010504m.g,
Carubv10010505m.g, Carubv10010507m.g, Carubv10010510m.g, Carubv10010513m.g, Carubv10010519m.g, Carubv10010531m.g, Carubv10010532m.g, Carubv10010534m.g, Carubv10010536m.g, Carubv10010540m.g, Carubv10010547m.g, Carubv10010554m.g, Carubv10010556m.g, Carubv10010557m.g, Carubv10010560m.g, Carubv10010567m.g, Carubv10010569m.g, Carubv10010572m.g, Carubv10010574m.g, Carubv10010622m.g, Carubv10010628m.g, Carubv10010632m.g, Carubv10010633m.g, Carubv10010636m.g, Carubv10010650m.g,
Carubv10010653m.g, Carubv10010654m.g, Carubv10010676m.g, Carubv10010679m.g, Carubv10010688m.g, Carubv10010694m.g, Carubv10010706m.g, Carubv10010712m.g, Carubv10010713m.g, Carubv10010724m.g, Carubv10010729m.g, Carubv10010739m.g, Carubv10010744m.g, Carubv10010756m.g, Carubv10010757m.g, Carubv10010771m.g, Carubv10010772m.g, Carubv10010777m.g, Carubv10010781m.g, Carubv10010791m.g, Carubv10010801m.g, Carubv10010804m.g, Carubv10010805m.g, Carubv10010820m.g, Carubv10010829m.g,
Carubv10010833m.g, Carubv10010846m.g, Carubv10010857m.g, Carubv10010863m.g, Carubv10010867m.g, Carubv10010874m.g, Carubv10010881m.g, Carubv10010898m.g, Carubv10010899m.g, Carubv10010903m.g, Carubv10010911m.g, Carubv10010914m.g, Carubv10010933m.g, Carubv10010937m.g, Carubv10010943m.g, Carubv10010945m.g, Carubv10010947m.g, Carubv10010951m.g, Carubv10010963m.g, Carubv10010970m.g, Carubv10010972m.g, Carubv10010973m.g, Carubv10010977m.g, Carubv10010982m.g, Carubv10010991m.g,
Carubv10011027m.g, Carubv10011037m.g, Carubv10011039m.g, Carubv10011040m.g, Carubv10011042m.g, Carubv10011048m.g, Carubv10011052m.g, Carubv10011054m.g, Carubv10011058m.g, Carubv10011062m.g, Carubv10011066m.g, Carubv10011069m.g, Carubv10011078m.g, Carubv10011079m.g, Carubv10011081m.g, Carubv10011082m.g, Carubv10011086m.g, Carubv10011091m.g, Carubv10011093m.g, Carubv10011095m.g, Carubv10011098m.g, Carubv10011113m.g, Carubv10011115m.g, Carubv10011122m.g, Carubv10011126m.g,
Carubv10011130m.g, Carubv10011137m.g, Carubv10011138m.g, Carubv10011144m.g, Carubv10011146m.g, Carubv10011148m.g, Carubv10011158m.g, Carubv10011167m.g, Carubv10011169m.g, Carubv10011177m.g, Carubv10011178m.g, Carubv10011179m.g, Carubv10011180m.g, Carubv10011188m.g, Carubv10011189m.g, Carubv10011196m.g, Carubv10011200m.g, Carubv10011204m.g, Carubv10011205m.g, Carubv10011224m.g, Carubv10011225m.g, Carubv10011234m.g, Carubv10011245m.g, Carubv10011259m.g, Carubv10011267m.g,
Carubv10011279m.g, Carubv10011280m.g, Carubv10011299m.g, Carubv10011306m.g, Carubv10011309m.g, Carubv10011316m.g, Carubv10011323m.g, Carubv10011336m.g, Carubv10011338m.g, Carubv10011351m.g, Carubv10011356m.g, Carubv10011363m.g, Carubv10011367m.g, Carubv10011369m.g, Carubv10011374m.g, Carubv10011378m.g, Carubv10011392m.g, Carubv10011395m.g, Carubv10011396m.g, Carubv10011404m.g, Carubv10011409m.g, Carubv10011411m.g, Carubv10011412m.g, Carubv10011417m.g, Carubv10011423m.g,
Carubv10011428m.g, Carubv10011438m.g, Carubv10011439m.g, Carubv10011449m.g, Carubv10011451m.g, Carubv10011459m.g, Carubv10011465m.g, Carubv10011475m.g, Carubv10011496m.g, Carubv10011500m.g, Carubv10011506m.g, Carubv10011509m.g, Carubv10011514m.g, Carubv10011519m.g, Carubv10011521m.g, Carubv10011523m.g, Carubv10011524m.g, Carubv10011527m.g, Carubv10011528m.g, Carubv10011537m.g, Carubv10011539m.g, Carubv10011541m.g, Carubv10011546m.g, Carubv10011550m.g, Carubv10011552m.g,
Carubv10011554m.g, Carubv10011557m.g, Carubv10011566m.g, Carubv10011569m.g, Carubv10011580m.g, Carubv10011581m.g, Carubv10011588m.g, Carubv10011589m.g, Carubv10011595m.g, Carubv10011609m.g, Carubv10011618m.g, Carubv10011619m.g, Carubv10011628m.g, Carubv10011636m.g, Carubv10011640m.g, Carubv10011650m.g, Carubv10011658m.g, Carubv10011659m.g, Carubv10011660m.g, Carubv10011662m.g, Carubv10011674m.g, Carubv10011675m.g, Carubv10011676m.g, Carubv10011678m.g, Carubv10011687m.g,
Carubv10011690m.g, Carubv10011692m.g, Carubv10011693m.g, Carubv10011694m.g, Carubv10011714m.g, Carubv10011718m.g, Carubv10011720m.g, Carubv10011721m.g, Carubv10011723m.g, Carubv10011729m.g, Carubv10011730m.g, Carubv10011739m.g, Carubv10011741m.g, Carubv10011748m.g, Carubv10011749m.g, Carubv10011755m.g, Carubv10011757m.g, Carubv10011760m.g, Carubv10011768m.g, Carubv10011774m.g, Carubv10011778m.g, Carubv10011783m.g, Carubv10011787m.g, Carubv10011792m.g, Carubv10011795m.g,
Carubv10011796m.g, Carubv10011801m.g, Carubv10011802m.g, Carubv10011804m.g, Carubv10011808m.g, Carubv10011815m.g, Carubv10011828m.g, Carubv10011836m.g, Carubv10011841m.g, Carubv10011844m.g, Carubv10011854m.g, Carubv10011860m.g, Carubv10011870m.g, Carubv10011873m.g, Carubv10011893m.g, Carubv10011916m.g, Carubv10011921m.g, Carubv10011924m.g, Carubv10011925m.g, Carubv10011932m.g, Carubv10011939m.g, Carubv10011944m.g, Carubv10011949m.g, Carubv10011957m.g, Carubv10011958m.g,
Carubv10011964m.g, Carubv10011970m.g, Carubv10011973m.g, Carubv10011975m.g, Carubv10011979m.g, Carubv10011986m.g, Carubv10011987m.g, Carubv10012003m.g, Carubv10012011m.g, Carubv10012013m.g, Carubv10012014m.g, Carubv10012020m.g, Carubv10012023m.g, Carubv10012025m.g, Carubv10012034m.g, Carubv10012050m.g, Carubv10012051m.g, Carubv10012054m.g, Carubv10012056m.g, Carubv10012057m.g, Carubv10012065m.g, Carubv10012068m.g, Carubv10012071m.g, Carubv10012092m.g, Carubv10012099m.g,
Carubv10012104m.g, Carubv10012107m.g, Carubv10012116m.g, Carubv10012140m.g, Carubv10012143m.g, Carubv10012144m.g, Carubv10012150m.g, Carubv10012151m.g, Carubv10012161m.g, Carubv10012167m.g, Carubv10012171m.g, Carubv10012176m.g, Carubv10012184m.g, Carubv10012187m.g, Carubv10012196m.g, Carubv10012197m.g, Carubv10012202m.g, Carubv10012211m.g, Carubv10012213m.g, Carubv10012214m.g, Carubv10012243m.g, Carubv10012246m.g, Carubv10012249m.g, Carubv10012253m.g, Carubv10012257m.g,
Carubv10012265m.g, Carubv10012277m.g, Carubv10012279m.g, Carubv10012287m.g, Carubv10012305m.g, Carubv10012314m.g, Carubv10012315m.g, Carubv10012316m.g, Carubv10012318m.g, Carubv10012321m.g, Carubv10012322m.g, Carubv10012323m.g, Carubv10012336m.g, Carubv10012353m.g, Carubv10012358m.g, Carubv10012359m.g, Carubv10012361m.g, Carubv10012363m.g, Carubv10012367m.g, Carubv10012370m.g, Carubv10012374m.g, Carubv10012378m.g, Carubv10012384m.g, Carubv10012390m.g, Carubv10012391m.g,
Carubv10012393m.g, Carubv10012394m.g, Carubv10012397m.g, Carubv10012399m.g, Carubv10012401m.g, Carubv10012402m.g, Carubv10012404m.g, Carubv10012405m.g, Carubv10012408m.g, Carubv10012415m.g, Carubv10012418m.g, Carubv10012422m.g, Carubv10012424m.g, Carubv10012431m.g, Carubv10012437m.g, Carubv10012446m.g, Carubv10012447m.g, Carubv10012463m.g, Carubv10012465m.g, Carubv10012477m.g, Carubv10012479m.g, Carubv10012489m.g, Carubv10012497m.g, Carubv10012499m.g, Carubv10012501m.g,
Carubv10012511m.g, Carubv10012513m.g, Carubv10012521m.g, Carubv10012529m.g, Carubv10012549m.g, Carubv10012550m.g, Carubv10012551m.g, Carubv10012567m.g, Carubv10012570m.g, Carubv10012574m.g, Carubv10012577m.g, Carubv10012587m.g, Carubv10012588m.g, Carubv10012589m.g, Carubv10012595m.g, Carubv10012596m.g, Carubv10012600m.g, Carubv10012605m.g, Carubv10012609m.g, Carubv10012611m.g, Carubv10012620m.g, Carubv10012632m.g, Carubv10012641m.g, Carubv10012642m.g, Carubv10012656m.g,
Carubv10012657m.g, Carubv10012659m.g, Carubv10012661m.g, Carubv10012666m.g, Carubv10012675m.g, Carubv10012681m.g, Carubv10012686m.g, Carubv10012697m.g, Carubv10012709m.g, Carubv10012717m.g, Carubv10012721m.g, Carubv10012722m.g, Carubv10012725m.g, Carubv10012727m.g, Carubv10012731m.g, Carubv10012780m.g, Carubv10012792m.g, Carubv10012803m.g, Carubv10012811m.g, Carubv10012816m.g, Carubv10012817m.g, Carubv10012822m.g, Carubv10012826m.g, Carubv10012830m.g, Carubv10012833m.g,
Carubv10012836m.g, Carubv10012838m.g, Carubv10012841m.g, Carubv10012843m.g, Carubv10012847m.g, Carubv10012850m.g, Carubv10012854m.g, Carubv10012860m.g, Carubv10012862m.g, Carubv10012864m.g, Carubv10012871m.g, Carubv10012888m.g, Carubv10012891m.g, Carubv10012897m.g, Carubv10012899m.g, Carubv10012900m.g, Carubv10012903m.g, Carubv10012905m.g, Carubv10012908m.g, Carubv10012910m.g, Carubv10012913m.g, Carubv10012917m.g, Carubv10012918m.g, Carubv10012920m.g, Carubv10012922m.g,
Carubv10012928m.g, Carubv10012935m.g, Carubv10012937m.g, Carubv10012940m.g, Carubv10012943m.g, Carubv10012945m.g, Carubv10012948m.g, Carubv10012950m.g, Carubv10012954m.g, Carubv10012959m.g, Carubv10012963m.g, Carubv10012966m.g, Carubv10012971m.g, Carubv10012975m.g, Carubv10012976m.g, Carubv10012979m.g, Carubv10012997m.g, Carubv10013006m.g, Carubv10013009m.g, Carubv10013010m.g, Carubv10013016m.g, Carubv10013021m.g, Carubv10013028m.g, Carubv10013033m.g, Carubv10013035m.g,
Carubv10013038m.g, Carubv10013039m.g, Carubv10013041m.g, Carubv10013071m.g, Carubv10013075m.g, Carubv10013078m.g, Carubv10013080m.g, Carubv10013095m.g, Carubv10013099m.g, Carubv10013103m.g, Carubv10013105m.g, Carubv10013114m.g, Carubv10013115m.g, Carubv10013117m.g, Carubv10013120m.g, Carubv10013123m.g, Carubv10013128m.g, Carubv10013132m.g, Carubv10013137m.g, Carubv10013139m.g, Carubv10013147m.g, Carubv10013151m.g, Carubv10013153m.g, Carubv10013160m.g, Carubv10013162m.g,
Carubv10013166m.g, Carubv10013178m.g, Carubv10013181m.g, Carubv10013193m.g, Carubv10013207m.g, Carubv10013216m.g, Carubv10013224m.g, Carubv10013232m.g, Carubv10013234m.g, Carubv10013237m.g, Carubv10013238m.g, Carubv10013244m.g, Carubv10013246m.g, Carubv10013249m.g, Carubv10013256m.g, Carubv10013270m.g, Carubv10013276m.g, Carubv10013277m.g, Carubv10013284m.g, Carubv10013287m.g, Carubv10013294m.g, Carubv10013295m.g, Carubv10013302m.g, Carubv10013305m.g, Carubv10013314m.g,
Carubv10013319m.g, Carubv10013321m.g, Carubv10013326m.g, Carubv10013332m.g, Carubv10013349m.g, Carubv10013354m.g, Carubv10013356m.g, Carubv10013361m.g, Carubv10013364m.g, Carubv10013368m.g, Carubv10013369m.g, Carubv10013371m.g, Carubv10013374m.g, Carubv10013378m.g, Carubv10013380m.g, Carubv10013393m.g, Carubv10013398m.g, Carubv10013399m.g, Carubv10013402m.g, Carubv10013406m.g, Carubv10013411m.g, Carubv10013425m.g, Carubv10013428m.g, Carubv10013431m.g, Carubv10013432m.g,
Carubv10013435m.g, Carubv10013438m.g, Carubv10013447m.g, Carubv10013452m.g, Carubv10013457m.g, Carubv10013459m.g, Carubv10013464m.g, Carubv10013470m.g, Carubv10013476m.g, Carubv10013478m.g, Carubv10013480m.g, Carubv10013486m.g, Carubv10013490m.g, Carubv10013509m.g, Carubv10013520m.g, Carubv10013526m.g, Carubv10013530m.g, Carubv10013540m.g, Carubv10013543m.g, Carubv10013545m.g, Carubv10013549m.g, Carubv10013555m.g, Carubv10013564m.g, Carubv10013565m.g, Carubv10013566m.g,
Carubv10013569m.g, Carubv10013575m.g, Carubv10013579m.g, Carubv10013584m.g, Carubv10013586m.g, Carubv10013590m.g, Carubv10013593m.g, Carubv10013597m.g, Carubv10013603m.g, Carubv10013605m.g, Carubv10013616m.g, Carubv10013633m.g, Carubv10013636m.g, Carubv10013641m.g, Carubv10013646m.g, Carubv10013650m.g, Carubv10013662m.g, Carubv10013663m.g, Carubv10013669m.g, Carubv10013671m.g, Carubv10013691m.g, Carubv10013693m.g, Carubv10013695m.g, Carubv10013701m.g, Carubv10013712m.g,
Carubv10013727m.g, Carubv10013735m.g, Carubv10013743m.g, Carubv10013748m.g, Carubv10013756m.g, Carubv10013757m.g, Carubv10013759m.g, Carubv10013761m.g, Carubv10013765m.g, Carubv10013768m.g, Carubv10013776m.g, Carubv10013778m.g, Carubv10013786m.g, Carubv10013788m.g, Carubv10013795m.g, Carubv10013808m.g, Carubv10013812m.g, Carubv10013813m.g, Carubv10013815m.g, Carubv10013820m.g, Carubv10013822m.g, Carubv10013826m.g, Carubv10013828m.g, Carubv10013829m.g, Carubv10013841m.g,
Carubv10013845m.g, Carubv10013846m.g, Carubv10013850m.g, Carubv10013851m.g, Carubv10013860m.g, Carubv10013864m.g, Carubv10013869m.g, Carubv10013886m.g, Carubv10013890m.g, Carubv10013891m.g, Carubv10013901m.g, Carubv10013909m.g, Carubv10013915m.g, Carubv10013918m.g, Carubv10013921m.g, Carubv10013923m.g, Carubv10013933m.g, Carubv10013935m.g, Carubv10013937m.g, Carubv10013938m.g, Carubv10013939m.g, Carubv10013944m.g, Carubv10013958m.g, Carubv10013964m.g, Carubv10013967m.g,
Carubv10013971m.g, Carubv10013974m.g, Carubv10013990m.g, Carubv10013991m.g, Carubv10013993m.g, Carubv10013995m.g, Carubv10014017m.g, Carubv10014020m.g, Carubv10014021m.g, Carubv10014024m.g, Carubv10014027m.g, Carubv10014029m.g, Carubv10014030m.g, Carubv10014031m.g, Carubv10014033m.g, Carubv10014041m.g, Carubv10014044m.g, Carubv10014055m.g, Carubv10014061m.g, Carubv10014064m.g, Carubv10014066m.g, Carubv10014075m.g, Carubv10014084m.g, Carubv10014086m.g, Carubv10014087m.g,
Carubv10014090m.g, Carubv10014100m.g, Carubv10014102m.g, Carubv10014104m.g, Carubv10014111m.g, Carubv10014117m.g, Carubv10014118m.g, Carubv10014120m.g, Carubv10014121m.g, Carubv10014124m.g, Carubv10014129m.g, Carubv10014132m.g, Carubv10014134m.g, Carubv10014135m.g, Carubv10014136m.g, Carubv10014137m.g, Carubv10014138m.g, Carubv10014142m.g, Carubv10014147m.g, Carubv10014151m.g, Carubv10014157m.g, Carubv10014164m.g, Carubv10014176m.g, Carubv10014177m.g, Carubv10014181m.g,
Carubv10014182m.g, Carubv10014195m.g, Carubv10014198m.g, Carubv10014214m.g, Carubv10014222m.g, Carubv10014226m.g, Carubv10014232m.g, Carubv10014235m.g, Carubv10014262m.g, Carubv10014271m.g, Carubv10014279m.g, Carubv10014281m.g, Carubv10014282m.g, Carubv10014290m.g, Carubv10014301m.g, Carubv10014303m.g, Carubv10014306m.g, Carubv10014309m.g, Carubv10014315m.g, Carubv10014320m.g, Carubv10014323m.g, Carubv10014333m.g, Carubv10014338m.g, Carubv10014341m.g, Carubv10014343m.g
